EMBL GEMs Spiroplasma poulsonii MSRO: Citric Acid Cycle
Organism: Spiroplasma poulsonii MSRO
4 reactions.
The model file names no subsystems; reactions are grouped by the subsystem or pathway that their identifiers have in BiGG, VMH, KEGG or MetaCyc, so a group may be only a fragment of its pathway.

- Citrate <-> Cis-Aconitate + H2O in the cytosol. Aconitase (half-reaction A, Citrate hydro-lyase) (EC 4.2.1.3), no gene assigned.
- Cis-Aconitate + H2O <-> Isocitrate in the cytosol. Aconitase (half-reaction B, Isocitrate hydro-lyase) (EC 4.2.1.3), no gene assigned.
- Isocitrate + NADP+ <-> 2-Oxoglutarate + CO2 + NADPH in the cytosol. Isocitrate dehydrogenase (NADP) (EC 1.1.1.42), no gene assigned.
- CoA + S Succinyldihydrolipoamide -> Succinyl-CoA + Dihydrolipoamide in the cytosol. Oxoglutarate dehydrogenase (dihydrolipoamide S-succinyltransferase) (EC 2.3.1.61), no gene assigned.